# "misc > nitrilases, nitrile lyases, berberine bridge enzymes, reticuline oxidases, troponine reductases;misc > short chain dehydrogenase/reductase (SDR);lipid metabolism > FA synthesis and FA elongation > ACP oxoacyl reductase"

Organism: Chlamydomonas reinhardtii
Source: MapMan bin assignment (MapMan 3, JGI v5.5)

Genes assigned to this bin (1):
- CHLRE_12g495850v5 (uncharacterized protein)

Parent bin: "misc > nitrilases, nitrile lyases, berberine bridge enzymes, reticuline oxidases, troponine reductases;misc > short chain dehydrogenase/reductase (SDR);lipid metabolism > FA synthesis and FA elongation
